Pathway: Mismatch repair - Acinetobacter soli
KEGG pathway asol03430
Organism: Acinetobacter soli (Prokaryotes > Bacteria > other Gammaproteobacteria > Acinetobacter)
Derived from the reference map by orthology, which does not show that the pathway is active here.
Class: Genetic Information Processing > Replication and repair

Genes:
* BEN76_04285: DNA mismatch repair protein MutS [K03555]
* BEN76_02710: DNA mismatch repair protein MutL [K03572]
* BEN76_15425: ATP-dependent DNA helicase PcrA [K03657; EC 5.6.2.4]
* BEN76_12735: DNA helicase UvrD [K03657; EC 5.6.2.4]
* BEN76_16330: exodeoxyribonuclease VII large subunit [K03601; EC 3.1.11.6]
* BEN76_16325: exodeoxyribonuclease VII [K03602; EC 3.1.11.6]
* BEN76_03590: DNA polymerase III subunit epsilon [K10857; EC 3.1.11.-]
* BEN76_01760: DNA polymerase III subunit epsilon [K10857; EC 3.1.11.-]
* BEN76_02930: DNA polymerase III subunit epsilon [K10857; EC 3.1.11.-]
* BEN76_12270: single-stranded-DNA-specific exonuclease RecJ [K07462; EC 3.1.-.-]
* BEN76_12115: recombinase RecB [K03111]
* BEN76_06570: DNA polymerase III subunit alpha [K02337; EC 2.7.7.7]
* BEN76_13140: DNA polymerase III subunit beta [K02338; EC 2.7.7.7]
* BEN76_05765: DNA polymerase III [K02343; EC 2.7.7.7]
* BEN76_10645: DNA polymerase III subunit delta [K02340; EC 2.7.7.7]
* BEN76_02775: DNA polymerase III subunit delta' [K02341; EC 2.7.7.7]
* BEN76_08105: DNA polymerase III subunit epsilon [K14159; EC 3.1.26.4, 2.7.7.7]
* BEN76_14425: DNA polymerase III subunit chi [K02339; EC 2.7.7.7]
* ligA (BEN76_09350): DNA ligase (NAD(+)) LigA [K01972; EC 6.5.1.2]
* BEN76_16720: DNA methyltransferase [K06223; EC 2.1.1.72]
* BEN76_03960: restriction endonuclease subunit M [K06223; EC 2.1.1.72]
* BEN76_01830: restriction endonuclease subunit M [K06223; EC 2.1.1.72]
